# Glycerophospholipid metabolism - Pseudomonas germanica
KEGG pathway pgf00564
Organism: Pseudomonas germanica (Prokaryotes > Bacteria > other Gammaproteobacteria > Pseudomonas)
Derived from the reference map by orthology, which does not show that the pathway is active here.
Only part of this genome's gene assignments is listed here.
Class: Metabolism > Lipid metabolism

Phosphatidylethanolamine (PE) biosynthesis, PA => PS => PE (module M00093, complete in this genome):
1. Phosphatidate => CDP-diacylglycerol. Reaction R01799.
2. CDP-diacylglycerol => Phosphatidylserine. CDP-diacylglycerol + L-Serine <=> CMP + Phosphatidylserine (R01800, EC 2.7.8.8). Catalysed by CDP-diacylglycerol---serine O-phosphatidyltransferase: pssA (J0G10_15560); CDP-diacylglycerol---serine O-phosphatidyltransferase: pssA (J0G10_26225).
3. Phosphatidylserine => Phosphatidylethanolamine. Phosphatidylserine <=> Phosphatidylethanolamine + CO2 (R02055, EC 4.1.1.65). Catalysed by phosphatidylserine decarboxylase: psd (J0G10_03615).

Further reactions:
1,2-Diacyl-sn-glycerol => Phosphatidate. ATP + 1,2-Diacyl-sn-glycerol <=> ADP + Phosphatidate (R02240, EC 2.7.1.107). Catalysed by diacylglycerol kinase (ATP): J0G10_07230.
1-Acyl-sn-glycerol 3-phosphate => Phosphatidate. Phosphatidate + CoA <=> 1-Acyl-sn-glycerol 3-phosphate + Acyl-CoA (R02241, EC 2.3.1.51). Catalysed by 1-acyl-sn-glycerol-3-phosphate acyltransferase: J0G10_01000.
sn-Glycerol 3-phosphate => 1-Acyl-sn-glycerol 3-phosphate. sn-Glycerol 3-phosphate + Acyl-CoA <=> 1-Acyl-sn-glycerol 3-phosphate + CoA (R00851, EC 2.3.1.15). Catalysed by glycerol-3-phosphate O-acyltransferase: plsB (J0G10_06705).
sn-Glycerol 3-phosphate => 1-Acyl-sn-glycerol 3-phosphate. Acyl phosphate + sn-Glycerol 3-phosphate <=> 1-Acyl-sn-glycerol 3-phosphate + Orthophosphate (R12241, EC 2.3.1.275). Catalysed by acyl phosphate:glycerol-3-phosphate acyltransferase: plsY (J0G10_28095).
Ethanolamine <=> Acetaldehyde. Ethanolamine <=> Acetaldehyde + Ammonia (R00749, EC 4.3.1.7). Catalysed by ethanolamine ammonia-lyase small subunit: eutC (J0G10_27285).
CDP-diacylglycerol => Phosphatidylglycerophosphate. CDP-diacylglycerol + sn-Glycerol 3-phosphate <=> CMP + Phosphatidylglycerophosphate (R01801, EC 2.7.8.5). Catalysed by CDP-diacylglycerol---glycerol-3-phosphate 3-phosphatidyltransferase: pgsA (J0G10_17290).
Phosphatidylglycerophosphate => Phosphatidylglycerol. Phosphatidylglycerophosphate + H2O <=> Phosphatidylglycerol + Orthophosphate (R02029, EC 3.1.3.27). Catalysed by phosphatidylglycerophosphatase A: J0G10_27400.
Phosphatidylglycerol => Cardiolipin. 2 Phosphatidylglycerol <=> Cardiolipin + Glycerol (R07390, EC 2.7.8.-). Catalysed by cardiolipin synthase A/B: cls (J0G10_00740).

Modules complete in this genome:
Phosphatidylethanolamine (PE) biosynthesis, PA => PS => PE (M00093)
